L-phenylalanine biosynthesis in Erysiphe neolycopersici

Class: Amino-acid biosynthesis. Proteins placed by automatic annotation (unreviewed entries).

Sub-pathway: phenylpyruvate from prephenate
Step 1 of 1: prephenate dehydratase (EC 4.2.1.51). Genes: OnM2_028076 (A0A420I053)
  prephenate + H(+) = 3-phenylpyruvate + CO2 + H2O [RHEA:21648]
